# RNA biosynthesis > RNA polymerase III-dependent transcription > TFIIIe transcription factor complex > component RPC82

Organism: Sorghum bicolor
Source: MapMan bin assignment (PLAZA 5.0)

Genes assigned to this bin (1):
- LOC8068018 (DNA-directed RNA polymerase III subunit rpc3)

Identifier: 15.4.5.1
Parent bin: RNA biosynthesis > RNA polymerase III-dependent transcription > TFIIIe transcription factor complex
